L-valine biosynthesis in Sphingomonas jinjuensis

Class: Amino-acid biosynthesis. Proteins placed by automatic annotation (unreviewed entries).

Sub-pathway: L-valine from pyruvate
Step 1 of 4: acetolactate synthase (EC 2.2.1.6). Genes: GGQ80_001311 (A0A840F6N3), GGQ80_001310 (A0A840FHF4)
  2 pyruvate + H(+) = (2S)-2-acetolactate + CO2 [RHEA:25249]
Step 2 of 4: ketol-acid reductoisomerase (NADP(+)) (EC 1.1.1.86); ketol-acid reductoisomerase [NAD(P)(+)] (EC 1.1.1.383). Genes: ilvC (GGQ80_001309, A0A840FCW3)
  (2R)-2,3-dihydroxy-3-methylbutanoate + NADP(+) = (2S)-2-acetolactate + NADPH + H(+) [RHEA:22068]
  (2R,3R)-2,3-dihydroxy-3-methylpentanoate + NADP(+) = (S)-2-ethyl-2-hydroxy-3-oxobutanoate + NADPH + H(+) [RHEA:13493]
Step 3 of 4: dihydroxy-acid dehydratase (EC 4.2.1.9). Genes: ilvD (GGQ80_002016, A0A840FCY0)
  (2R,3R)-2,3-dihydroxy-3-methylpentanoate = (S)-3-methyl-2-oxopentanoate + H2O [RHEA:27694]
  (2R)-2,3-dihydroxy-3-methylbutanoate = 3-methyl-2-oxobutanoate + H2O [RHEA:24809]
Step 4 of 4: branched-chain-amino-acid transaminase (EC 2.6.1.42). Genes: GGQ80_001483 (A0A840FAE6)
  L-valine + 2-oxoglutarate = 3-methyl-2-oxobutanoate + L-glutamate [RHEA:24813]
  L-leucine + 2-oxoglutarate = 4-methyl-2-oxopentanoate + L-glutamate [RHEA:18321]
  L-isoleucine + 2-oxoglutarate = (S)-3-methyl-2-oxopentanoate + L-glutamate [RHEA:24801]
